One subsystem of EMBL GEMs Salinibacillus kushneri CGMCC 1 3566, a genome-scale metabolic model of Salinibacillus kushneri CGMCC 1 3566: 43 reactions and 35 genes.
The model file names no subsystems; reactions are grouped by the subsystem or pathway that their identifiers have in BiGG, VMH, KEGG or MetaCyc, so a group may be only a fragment of its pathway.

reaction | equation | compartment | EC | gene rule | PMID
Acetaldehyde reversible transport | Acetaldehyde [extracellular space] <-> Acetaldehyde [cytosol] | several | - | none (spontaneous) | -
Adenine transport in via proton symport | Adenine [extracellular space] + H+ [extracellular space] -> Adenine [cytosol] + H+ [cytosol] | several | - | WP_093132544.1 | -
Alpha ketoglutaratemalate transporter | 2-Oxoglutarate [cytosol] + L-Malate [extracellular space] <-> L-Malate [cytosol] + 2-Oxoglutarate [extracellular space] | several | - | WP_093131282.1 | -
L alanine reversible transport via proton symport | L-Alanine [extracellular space] + H+ [extracellular space] <-> L-Alanine [cytosol] + H+ [cytosol] | several | - | WP_093134118.1 or WP_093135726.1 | -
Alanine-Sodium symporter | L-Alanine [extracellular space] + Sodium [extracellular space] -> L-Alanine [cytosol] + Sodium [cytosol] | several | - | WP_093135726.1 | -
D arabinose reversible transport | D Arabinose [extracellular space] <-> D Arabinose [cytosol] | several | - | - | -
L arganine reversible transport via proton symport | L-Arginine [extracellular space] + H+ [extracellular space] -> L-Arginine [cytosol] + H+ [cytosol] | several | - | WP_093131372.1 | -
Benzoate transport (diffusion) | Benzoate [extracellular space] <-> Benzoate [cytosol] | several | - | none (spontaneous) | -
Lysine/Cadaverine antiporter | 1,5-Diaminopentane [cytosol] + H+ [extracellular space] + L-Lysine [extracellular space] -> H+ [cytosol] + L-Lysine [cytosol] + 1,5-Diaminopentane [extracellular space] | several | - | - | -
Choline transport via proton symport | Choline [extracellular space] + H+ [extracellular space] <-> Choline [cytosol] + H+ [cytosol] | several | - | WP_093136900.1 | -
Citrate transport via sodium symport | Citrate [extracellular space] + Sodium [extracellular space] -> Citrate [cytosol] + Sodium [cytosol] | several | - | WP_093131564.1 | -
CO2 transporter via diffusion | CO2 [extracellular space] <-> CO2 [cytosol] | several | - | none (spontaneous) | -
Carnitine/butyrobetaine antiporter | Gamma-butyrobetaine [cytosol] + L-Carnitine [extracellular space] -> L-Carnitine [cytosol] + Gamma-butyrobetaine [extracellular space] | several | - | - | -
Cytidine transport in via sodium symport | Cytidine [extracellular space] + Sodium [extracellular space] -> Cytidine [cytosol] + Sodium [cytosol] | several | - | WP_093131999.1 | -
Deoxycytidine transport in via proton symport | Deoxycytidine [extracellular space] + H+ [extracellular space] -> Deoxycytidine [cytosol] + H+ [cytosol] | several | - | WP_093131999.1 | -
Deoxyribose transport via ABC system | ATP [cytosol] + H2O [cytosol] + Deoxyribose [extracellular space] -> ADP [cytosol] + H+ [cytosol] + Phosphate [cytosol] + Deoxyribose [cytosol] | several | - | WP_093131223.1 and WP_093131225.1 and WP_093131227.1 and WP_093131365.1 | -
L-fucose transport via proton symport | L-Fucose [extracellular space] + H+ [extracellular space] <-> L-Fucose [cytosol] + H+ [cytosol] | several | - | - | -
Glycerol transport via channel | Glycerol [cytosol] <-> Glycerol [extracellular space] | several | - | WP_093131107.1 | -
Glycine reversible transport via proton symport | Glycine [extracellular space] + H+ [extracellular space] <-> Glycine [cytosol] + H+ [cytosol] | several | - | WP_093135726.1 | -
Guanine reversible transport via proton symport | Guanine [extracellular space] + H+ [extracellular space] -> Guanine [cytosol] + H+ [cytosol] | several | - | WP_093132544.1 or WP_093136573.1 or WP_093137606.1 | -
H2O transport via diffusion | H2O [extracellular space] <-> H2O [cytosol] | several | - | none (spontaneous) | -
H2St | Hydrogen sulfide [extracellular space] <-> Hydrogen sulfide [cytosol] | several | - | none (spontaneous) | -
Hypoxanthine reversible transport via proton symport | H+ [extracellular space] + Hypoxanthine [extracellular space] -> H+ [cytosol] + Hypoxanthine [cytosol] | several | - | WP_093136573.1 or WP_093137606.1 | -
Potassium reversible transport  via proton symport | H+ [extracellular space] + Potassium [extracellular space] -> H+ [cytosol] + Potassium [cytosol] | several | - | WP_093136822.1 or WP_093137077.1 or (WP_093136822.1 and WP_093136873.1) | -
Nicotinic acid transport | Nicotinate [extracellular space] -> Nicotinate [cytosol] | several | - | - | -
Sodium proton antiporter  HNA is 11 | Sodium [cytosol] + H+ [extracellular space] -> H+ [cytosol] + Sodium [extracellular space] | several | - | WP_093131422.1 or WP_093132800.1 or WP_093133741.1 or WP_093135256.1 or WP_093135259.1 or WP_093135262.1 or WP_093135264.1 or WP_093135267.1 or WP_093135269.1 or WP_093135518.1 | -
Sodium proton antiporter (H:NA is 1.5) | 2 Sodium [cytosol] + 3 H+ [extracellular space] -> 3 H+ [cytosol] + 2 Sodium [extracellular space] | several | - | WP_093135711.1 | -
Ammonia reversible transport | Ammonium [extracellular space] <-> Ammonium [cytosol] | several | - | WP_093137787.1 (can also be spontaneous) | -
NMN transport via NMN glycohydrolase | H2O [cytosol] + NMN [extracellular space] -> H+ [cytosol] + Nicotinamide [cytosol] + Alpha-D-Ribose 5-phosphate [cytosol] | several | 3.2.2.14 | - | -
NO transport (diffusion) | Nitric oxide [extracellular space] <-> Nitric oxide [cytosol] | several | - | - | -
O2 transport  diffusion | O2 [extracellular space] <-> O2 [cytosol] | several | - | none (spontaneous) | -
Phosphate reversible transport via symport | H+ [extracellular space] + Phosphate [extracellular space] <-> H+ [cytosol] + Phosphate [cytosol] | several | - | WP_093133138.1 | -
Pantothenate sodium symporter | Sodium [extracellular space] + (R)-Pantothenate [extracellular space] <-> Sodium [cytosol] + (R)-Pantothenate [cytosol] | several | - | WP_093131526.1 | -
L proline reversible transport via proton symport | H+ [extracellular space] + L-Proline [extracellular space] <-> H+ [cytosol] + L-Proline [cytosol] | several | - | WP_093135892.1 | -
Na+/Proline-L symporter | Sodium [extracellular space] + L-Proline [extracellular space] -> Sodium [cytosol] + L-Proline [cytosol] | several | - | WP_093135892.1 | -
Putrescine transport in via proton symport, reversible | H+ [extracellular space] + Putrescine [extracellular space] -> H+ [cytosol] + Putrescine [cytosol] | several | - | - | -
Spermidine transport out via proton antiport | Spermidine [cytosol] + H+ [extracellular space] -> H+ [cytosol] + Spermidine [extracellular space] | several | - | WP_093135719.1 | -
Succinate transport via proton symport | H+ [extracellular space] + Succinate [extracellular space] <-> H+ [cytosol] + Succinate [cytosol] | several | - | WP_093134348.1 | -
Thymidine transport in via sodium symport | Sodium [extracellular space] + Thymidine [extracellular space] -> Sodium [cytosol] + Thymidine [cytosol] | several | - | WP_093131999.1 | -
Thiamine transport in via proton symport | H+ [extracellular space] + Thiamin [extracellular space] -> H+ [cytosol] + Thiamin [cytosol] | several | - | - | -
Urea transport via facilitate diffusion | Urea [extracellular space] <-> Urea [cytosol] | several | - | - | -
Uridine transport in via proton symport | H+ [extracellular space] + Uridine [extracellular space] -> H+ [cytosol] + Uridine [cytosol] | several | - | WP_093131999.1 | -
Uridine transport in via sodium symport | Sodium [extracellular space] + Uridine [extracellular space] -> Sodium [cytosol] + Uridine [cytosol] | several | - | WP_093131999.1 | -

Genes: WP_093132544.1, WP_093131282.1, WP_093134118.1, WP_093135726.1, WP_093131372.1, WP_093136900.1, WP_093131564.1, WP_093131999.1, WP_093131223.1, WP_093131225.1, WP_093131227.1, WP_093131365.1, WP_093131107.1, WP_093136573.1, WP_093137606.1, WP_093136822.1, WP_093137077.1, WP_093136873.1, WP_093131422.1, WP_093132800.1, WP_093133741.1, WP_093135256.1, WP_093135259.1, WP_093135262.1, WP_093135264.1, WP_093135267.1, WP_093135269.1, WP_093135518.1, WP_093135711.1, WP_093137787.1, WP_093133138.1, WP_093131526.1, WP_093135892.1, WP_093135719.1, WP_093134348.1

Subsystem: Transport, extracellular